# Protein biosynthesis > organelle machinery > plastidial ribosome biogenesis > rRNA maturation > 23S-rRNA maturation helicase (RH39)

Organism: Cucumis sativus
Source: MapMan bin assignment (MapMan store resource 536)

Genes assigned to this bin (1):
- csav3_7g024430

Identifier: 17.6.2.1.1
Parent bin: Protein biosynthesis > organelle machinery > plastidial ribosome biogenesis > rRNA maturation
